N(7)-methylguanine-tRNA biosynthesis in Poecilia reticulata

Class: tRNA modification. Proteins placed by automatic annotation (unreviewed entries).

Member: tRNA (guanine(46)-N(7))-methyltransferase (EC 2.1.1.33). Genes: METTL1 (A0A3P9PID3)
  guanosine(46) in tRNA + S-adenosyl-L-methionine = N(7)-methylguanosine(46) in tRNA + S-adenosyl-L-homocysteine [RHEA:42708]
Other members. Genes: ENSPREG00000015608.1 (A0A3P9PMZ3)
